Organism: Chitinophaga barathri. Proteins placed by automatic annotation (unreviewed entries).

Sub-pathway: L-leucine from 3-methyl-2-oxobutanoate
Step 1 of 4: 2-isopropylmalate synthase (EC 2.3.3.13). Genes: leuA (EG028_04090, A0A3N4MG13)
  3-methyl-2-oxobutanoate + acetyl-CoA + H2O = (2S)-2-isopropylmalate + CoA + H(+) [RHEA:21524]
Step 2 of 4: 3-isopropylmalate dehydratase (EC 4.2.1.33). Genes: leuD (EG028_06015, A0A3N4MCS0), leuC (EG028_04105, A0A3N4MFJ1), leuD (EG028_04100, A0A3N4MKC0), leuC (EG028_06020, A0A3N4N269)
  (2R,3S)-3-isopropylmalate = (2S)-2-isopropylmalate [RHEA:32287]
Step 3 of 4: 3-isopropylmalate dehydrogenase (EC 1.1.1.85). Genes: leuB (EG028_04095, A0A3N4MJW1), leuB (EG028_06005, A0A3N4MNT0)
  (2R,3S)-3-isopropylmalate + NAD(+) = 4-methyl-2-oxopentanoate + CO2 + NADH [RHEA:32271]
Step 4 of 4: branched-chain-amino-acid transaminase (EC 2.6.1.42). Genes: EG028_12020 (A0A3N4MH29)
  L-leucine + 2-oxoglutarate = 4-methyl-2-oxopentanoate + L-glutamate [RHEA:18321]
  L-isoleucine + 2-oxoglutarate = (S)-3-methyl-2-oxopentanoate + L-glutamate [RHEA:24801]
  L-valine + 2-oxoglutarate = 3-methyl-2-oxobutanoate + L-glutamate [RHEA:24813]
Step 4 of 4: branched-chain-amino-acid transaminase (EC 2.6.1.42). Genes: ilvE (EG028_13350, A0A3N4MC40)
  L-valine + 2-oxoglutarate = 3-methyl-2-oxobutanoate + L-glutamate [RHEA:24813]
  L-isoleucine + 2-oxoglutarate = (S)-3-methyl-2-oxopentanoate + L-glutamate [RHEA:24801]
  L-leucine + 2-oxoglutarate = 4-methyl-2-oxopentanoate + L-glutamate [RHEA:18321]

Pathway: L-leucine biosynthesis (amino-acid biosynthesis) in Chitinophaga barathri.
